Organism: Machaerirhynchus nigripectus. Proteins placed by automatic annotation (unreviewed entries).

Sub-pathway: acetoacetate from (S)-3-hydroxy-3-methylglutaryl-CoA
Step 1 of 1: hydroxymethylglutaryl-CoA lyase (EC 4.1.3.4). Genes: Hmgcl (MACNIG_R03167, A0A7K6IJF4), Hmgcll1 (MACNIG_R01905, A0A7K6JIQ8)
  (3S)-3-hydroxy-3-methylglutaryl-CoA = acetoacetate + acetyl-CoA [RHEA:24404]

Pathway: (S)-3-hydroxy-3-methylglutaryl-CoA degradation (metabolic intermediate metabolism) in Machaerirhynchus nigripectus.
